Organism: [Mannheimia] succiniciproducens MBEL55E. Proteins placed by automatic annotation (unreviewed entries).

Sub-pathway: D-ribose 5-phosphate from beta-D-ribopyranose
Step 2 of 2: ribokinase (EC 2.7.1.15). Genes: rbsK (MS0283, Q65VX0)
  D-ribose + ATP = D-ribose 5-phosphate + ADP + H(+) [RHEA:13697]

Pathway: D-ribose degradation (carbohydrate metabolism) in [Mannheimia] succiniciproducens MBEL55E.
